# Cellular respiration > tricarboxylic acid cycle > succinate dehydrogenase complex > components > component SDH6

Organism: Secale cereale
Source: MapMan bin assignment (PLAZA 5.0)

Genes assigned to this bin (1):
- GWHGASIY039543

Identifier: 2.3.6.1.6
Parent bin: Cellular respiration > tricarboxylic acid cycle > succinate dehydrogenase complex > components
